Clusters of the STRING functional association network
Organism: Campylobacter jejuni subsp. jejuni NCTC 11168 = ATCC 700819

DNA-directed DNA polymerase, and Mismatch repair: dnaN, Cj0584, holA, dnaE, dnaX
DNA conformation change, and Single-stranded DNA binding: Cj0777, pif1, Cj1249, Cj1481c, recA, topA
SOS response, and Helicase/UvrB, N-terminal: uvrA, recG, uvrB, ruvA, uvrC, ruvB, ruvC
Base excision repair: ung, exoA, polA, nth, Cj1669c
Ribonucleoprotein: rplU, rpmA, rpmE, rpmI, rplT, rplY, rpmF, rpsU, rpmB, tuf, rpmG, rplK, rplA, rplJ, rplL, rpsL, rpsG, fusA, efp, rplI, rpsP, rplS, rpsO, rpsA, rpmH, rpsR, tsf, rpsB, selB, rpsI, rplM, infA, rpmJ, rpsM, rpsK, rpsD, rpoA, rplQ, rpsT, secY, rp10, rpsE, rplR, rplF, rpsH, rpsN, rplE, rplX, rplN, rpsQ, rpmC, rplP, rpsC, rplV, rpsS, rplB, rplW, rplD, rplC, rpsJ
Mixed, incl. Chromosome partition, and Pectin lyase fold/virulence factor: Cj0100, parB, xerD, ftsK, Cj1178c, Cj1365c
Mixed, incl. Single-stranded DNA binding, and DEAD/DEAH box helicase domain: Cj0681, Cj0682, Cj0683, priA, ssb
Mixed, incl. tRNA wobble uridine modification, and DNA replication: dnaA, hemN-2, Cj0583, ligA, Cj0587, tlyA, ribF, cmoA, hupB, cmoB
Mixed, incl. DNA ligase activity, and Coproporphyrinogen oxidase activity: hemN-2, ligA, Cj0587, tlyA, ribF
Structural constituent of ribosome: rplU, rpmA, rpmE, rpmI, rplT, rplY, rpmF, rpsU, rpmB, rpmG, rplK, rplA, rplJ, rplL, fusA, rplI, rpsP, rplS, rpsO, rpmH, rpsR, rpsB, rpsI, rplM, infA, rpmJ, rpsM, rpsK, rpsD, rpoA, rplQ, rpsT, secY, rp10, rpsE, rplR, rplF, rpsH, rpsN, rplE, rplX, rplN, rpsQ, rpmC, rplP, rpsC, rplV, rpsS, rplB, rplW, rplD, rplC, rpsJ
Structural constituent of ribosome: rplU, rpmA, rpmE, rpmI, rplT, rplY, rpmF, rpsU, rpmB, rpmG, rplL, fusA, rplI, rpsP, rplS, rpsO, rpmH, rpsR, rpsB, rpsI, rplM, rpmJ, rpsM, rpsK, rpsD, rpoA, rplQ, rpsT, rp10, rpsE, rplF, rpsH, rpsN, rplE, rplN, rpsQ, rplP, rpsC, rplV, rpsS, rplW, rplD, rplC, rpsJ
Mixed, incl. Potassium ion transport, and RNA 5-end processing: fmt, Cj0633, dprA, Cj0635, Cj0636, ktrB, ktrA
Structural constituent of ribosome: rplU, rpmI, rplT, rplL, fusA, rplI, rplS, rpsR, rpsB, rpsI, rplM, rpmJ, rpsM, rpsK, rpsD, rpoA, rplQ, rp10, rpsE, rplF, rpsH, rpsN, rplE, rplN, rpsQ, rplP, rpsC, rplV, rpsS, rplW, rplD, rplC, rpsJ
Mixed, incl. Aminoglycan metabolic process, and tRNA methylation: trmU, uppP, mreB, mreC, glmM, murD, mraY, pbpA, pbpB, mltG, nadK, recN, cbrR, Cj0644, Cj0645, rlpA, Cj0648, Cj0651, pbpC, Cj0692c, Cj0694, ftsA, ftsZ, murF, ddlA, glmU, dfp, Cj0823, uppS, Cj0825, murA, trmL, alr, Cj0906c, Cj1038, murG, murC, htrA, mnmC, amiA, Cj1270c, spoT, Cj1275c, Cj1276c, Cj1277c, trmB, Cj1279c, mrdB, glmS, katA, Cj1407c, galU, murE, murB
Mixed, incl. Aminoglycan metabolic process, and tRNA methylation: trmU, uppP, mreB, mreC, glmM, murD, mraY, pbpA, pbpB, mltG, Cj0645, pbpC, Cj0692c, Cj0694, ftsA, ftsZ, murF, ddlA, glmU, dfp, Cj0823, uppS, Cj0825, murA, trmL, alr, Cj0906c, Cj1038, murG, murC, htrA, mnmC, amiA, Cj1270c, spoT, Cj1275c, Cj1276c, Cj1277c, trmB, Cj1279c, mrdB, glmS, katA, Cj1407c, galU, murE, murB
Peptidoglycan biosynthesis, and Regulation of cell shape: uppP, mreB, mreC, glmM, murD, mraY, pbpA, pbpB, mltG, pbpC, Cj0692c, Cj0694, ftsA, ftsZ, murF, ddlA, glmU, dfp, Cj0823, uppS, Cj0825, murA, Cj1038, murG, murC, mrdB, glmS, Cj1407c, galU, murE, murB
Peptidoglycan biosynthesis, and Reproduction: mreB, mreC, murD, mraY, pbpA, pbpB, mltG, pbpC, Cj0692c, Cj0694, ftsA, ftsZ, murF, ddlA, murA, Cj1038, murG, murC, mrdB, murE, murB
Peptidoglycan biosynthesis, and Cell cycle protein: mreB, mreC, murD, mraY, pbpA, pbpB, pbpC, murF, ddlA, murA, Cj1038, murG, murC, mrdB, murE, murB
Peptidoglycan biosynthesis: murD, mraY, pbpB, murF, ddlA, murA, Cj1038, murG, murC, murE, murB
Mur ligase, central, and UDP-glycosyltransferase activity: murD, mraY, murF, murG, murE
Structural constituent of ribosome: rplL, fusA, rpsB, rplM, rpmJ, rpsM, rpsK, rpsD, rpoA, rplQ, rp10, rpsE, rplF, rpsH, rpsN, rplE, rplN, rpsQ, rplP, rpsC, rplV, rpsS, rplW, rplD, rplC, rpsJ
Carboxypeptidase activity, and Cell morphogenesis: mreB, mreC, pbpA, pbpC, mrdB
Mixed, incl. Alpha-D-phosphohexomutase superfamily, and Uridylyltransferase activity: uppP, glmM, glmU, dfp, Cj0823, uppS, Cj0825, glmS, Cj1407c, galU
Mixed, incl. FMN binding, and Dephosphorylation: uppP, dfp, Cj0823, uppS, Cj0825
rRNA-binding: rpsB, rplM, rpsK, rpsD, rp10, rplF, rpsH, rpsN, rplE, rplN, rpsQ, rplP, rpsC, rplV, rpsS, rplW, rplD, rplC, rpsJ
Alpha-D-phosphohexomutase superfamily, and Uridylyltransferase activity: glmM, glmU, glmS, Cj1407c, galU
Mixed, incl. tRNA methylation, and Serine hydrolase activity: trmU, Cj0645, trmL, alr, Cj0906c, htrA, mnmC, amiA, Cj1270c, spoT, Cj1275c, Cj1276c, Cj1277c, trmB, Cj1279c, katA
Mixed, incl. TGS-like, and Dioxygenase activity: Cj1270c, spoT, Cj1275c, Cj1276c, Cj1277c
Mixed, incl. tRNA methylation, and Tryptophan metabolism: trmU, trmL, alr, Cj0906c, htrA, mnmC, katA
Mixed, incl. SPOR domain, and Nucleotide cyclase: cbrR, Cj0644, rlpA, Cj0648, Cj0651
Carbon metabolism, and Glutamate synthase activity: gltB, Cj0008, gltD, tal, pyk, mqo, glyA, frdC, frdA, frdB, pgm, icd, mdh, sucC, sucD, oorD, oorA, oorB, oorC, fba, pta, ackA, glnA, aspB, acnB, Cj0854c, prsA, rpiB, pckA, Cj0934c, Cj0935c, Cj0937, ldh, Cj1287c, fumC, tpiA, pgk, gapA, Cj1476c, pgi, Cj1585c, tkt, eno, gltA
Carbon metabolism: gltB, Cj0008, gltD, tal, pyk, mqo, glyA, frdC, frdA, frdB, pgm, icd, mdh, sucC, sucD, oorD, oorA, oorB, oorC, fba, pta, ackA, glnA, aspB, acnB, Cj0854c, prsA, rpiB, ldh, fumC, tpiA, pgk, gapA, Cj1476c, pgi, Cj1585c, tkt, eno, gltA
Citrate cycle (TCA cycle), and Glutamate synthase activity: gltB, Cj0008, gltD, mqo, frdC, frdA, frdB, icd, mdh, sucC, sucD, oorD, oorA, oorB, oorC, pta, ackA, glnA, aspB, acnB, Cj0854c, ldh, fumC, Cj1476c, Cj1585c, gltA
Citrate cycle (TCA cycle): mqo, frdC, frdA, frdB, icd, mdh, sucC, sucD, oorD, oorA, oorB, oorC, pta, ackA, aspB, acnB, ldh, fumC, Cj1476c, gltA
Citrate cycle (TCA cycle): icd, mdh, sucC, sucD, oorD, oorA, oorB, oorC, acnB, ldh, Cj1476c, gltA
Thiamin diphosphate-binding fold, and Pyruvate ferredoxin/flavodoxin oxidoreductase: icd, oorD, oorA, oorB, oorC, Cj1476c
Mixed, incl. Glutamate synthase activity, and FAD binding domain: gltB, Cj0008, gltD, glnA, Cj0854c, Cj1585c
Glycolysis, and Transketolase or transaldolase activity: tal, pyk, pgm, fba, tpiA, pgk, gapA, pgi, tkt, eno
Glycolysis: fba, tpiA, pgk, gapA, eno
Sodium:neurotransmitter symporter, and Malate dehydrogenase activity: pckA, Cj0934c, Cj0935c, Cj0937, Cj1287c
